Cysteine Metabolism in Methylosinus trichosporium OB3b
Subsystem of EMBL GEMs Methylosinus trichosporium OB3b, a genome-scale metabolic model of Methylosinus trichosporium OB3b. It holds 9 reactions and 20 genes.
The model file names no subsystems; reactions are grouped by the subsystem or pathway that their identifiers have in BiGG, VMH, KEGG or MetaCyc, so a group may be only a fragment of its pathway.

reaction | equation | compartment | EC | gene rule | PMID
Alanyl aminopeptidase (cys-gly) | Cys-Gly + H2O → L-Cysteine + Glycine | cytosol | 3.4.13.18 | WP_003610626.1 or WP_003613418.1 or WP_003615003.1 | -
Cysteine Desulfhydrase | L-Cysteine + H2O → Hydrogen sulfide + Ammonium + Pyruvate | cytosol | 4.4.1.8 | WP_003614801.1 or WP_004448143.1 | -
Cysteine synthase | O-Acetyl-L-serine + Hydrogen sulfide → Acetate + L-Cysteine + H+ | cytosol | 2.5.1.65 | WP_003610452.1 or WP_003610923.1 or WP_003613557.1 | -
Sulfate adenyltransferase | ATP + GTP + H2O + Sulfate → Adenosine 5'-phosphosulfate + GDP + Phosphate + Diphosphate | cytosol | 2.7.7.4 | WP_024749352.1 or (WP_003610215.1 and WP_003611234.1) or (WP_003611234.1 and WP_003611235.1) | -
Adenylyl-sulfate kinase | Adenosine 5'-phosphosulfate + ATP → ADP + H+ + 3'-Phosphoadenylyl sulfate | cytosol | 2.7.1.25 | WP_003610247.1 | -
Phosphoadenylyl-sulfate reductase (thioredoxin) | 3'-Phosphoadenylyl sulfate + Reduced thioredoxin → 2 H+ + Adenosine 3',5'-bisphosphate + Sulfite + Oxidized thioredoxin | cytosol | 1.8.4.8 | WP_003608607.1 | -
3',5'-bisphosphate nucleotidase | H2O + Adenosine 3',5'-bisphosphate → AMP + Phosphate | cytosol | 3.1.3.7 | WP_003609817.1 or WP_003612868.1 | -
Serine O-acetyltransferase | Acetyl-CoA + L-Serine ⇌ O-Acetyl-L-serine + CoA | cytosol | 2.3.1.30 | WP_003609373.1 or WP_003611261.1 or WP_004448292.1 | -
O-acetyl-L-serine sulfhydrylase | O-Acetyl-L-serine + Thiosulfate → Acetate + S-Sulfo-L-cysteine | cytosol | 2.5.1.47 | WP_003613374.1 | -